Organism: Parasutterella muris. Proteins placed by automatic annotation (unreviewed entries).

Member: lipid IVA 3-deoxy-D-manno-octulosonic acid transferase (EC 2.4.99.12). Genes: E5987_03615 (A0A6L6YG22)
  lipid IVA (E. coli) + CMP-3-deoxy-beta-D-manno-octulosonate = alpha-Kdo-(2->6)-lipid IVA (E. coli) + CMP + H(+) [RHEA:28066]

Pathway: LPS core biosynthesis (bacterial outer membrane biogenesis) in Parasutterella muris.
